Organism: Physcomitrium patens
Source: MapMan bin assignment (MapMan store resource 542)

Genes assigned to this bin (1):
- pp3c27_2250v3.1

MapMan bin: Vesicle trafficking > multi-pathway trafficking regulation > clathrin coated vesicle (CCV) machinery > AP-2 cargo adaptor complex > medium subunit mu (AP2M)
Identifier: 22.5.1.3.3
Parent bin: Vesicle trafficking > multi-pathway trafficking regulation > clathrin coated vesicle (CCV) machinery > AP-2 cargo adaptor complex
